# Cellular respiration > oxidative phosphorylation > alternative NAD(P)H dehydrogenase activities > type-II NAD(P)H dehydrogenase activities > NAD(P)H dehydrogenase (NDC)

Organism: Solanum lycopersicum
Source: MapMan bin assignment (MapMan store resource 539)

Genes assigned to this bin (1):
- LOC101263978 (alternative NAD(P)H-ubiquinone oxidoreductase C1, chloroplastic/mitochondrial)

Identifier: 2.4.2.1.3
Parent bin: Cellular respiration > oxidative phosphorylation > alternative NAD(P)H dehydrogenase activities > type-II NAD(P)H dehydrogenase activities
